A KEGG organism pathway
Organism: Phocoena sinus (vaquita) (Eukaryotes > Animals > Mammals > Artiodactyla)
The steps and any description are KEGG's general ones. This genome's genes are matched to them by orthology.

[Interactions and regulation (reference wiring, genes placed by orthology)]
- L-Glutamate is linked to GRM1/GRM5, GRM2 group (GRM2, GRM3, GRM4, GRM6, GRM7, GRM8), GRIN3A group (GRIN3A, GRIN3B, GRIN1, GRIN2A, GRIN2B, GRIN2C, GRIN2D), GRIA1 group (GRIA1, GRIA2, GRIA3, GRIA4), GRIK1 group (GRIK1, GRIK2, GRIK3, GRIK4, GRIK5) and SLC1A1 group (SLC1A1, SLC1A2, SLC1A3, SLC1A6, SLC1A7) (relation type not given).
- GRM1/GRM5 activates GNAQ and GNAS/116740990 [GNAS].
- GNAQ activates PLCB1 group (PLCB1, PLCB4, PLCB2, PLCB3).
- PLCB1 group is linked to PRKCA/PRKCB/PRKCG via Diacylglycerol.
- GNAS/116740990 [GNAS] activates ADCY1 group (ADCY1, ADCY2, ADCY3, ADCY5, ADCY6, ADCY7, ADCY8, ADCY9, ADCY4).
- ADCY1 group is linked to PRKACA/PRKACB via 3',5'-Cyclic AMP.
- GRM2 group activates GNB5 group (GNB5, GNAI3, GNAI1, GNAI2, GNB1, GNB2, GNB3, GNG3, GNG4, GNG5, GNG7, GNG10, GNG11, GNGT1, GNGT2, GNG13, GNG2, GNG12, GNB4, GNG8, 116744142 [GNAO], 116743126 [GNG5], 116763781 [GNG5], 116744006 [GNG10]).
- GNB5 group inhibits ADCY2 group (ADCY1, ADCY2, ADCY3, ADCY5, ADCY6, ADCY7, ADCY8, ADCY9, ADCY4, GABRR3, GABRR2, GABRR1).
- Calcium cation/Sodium cation is linked to GRIN3A group (relation type not given).
- Sodium cation is linked to GRIA1 group (relation type not given).
- L-Adrenaline/L-Noradrenaline is linked to ADRA1D/ADRA1B/ADRA1A, ADRB1/ADRB2, ADRA2A/ADRA2B/ADRA2C and SLC6A2 (relation type not given).
- ADRA1D/ADRA1B/ADRA1A activates GNA11/GNAQ.
- GNA11/GNAQ activates PLCB1 group.
- ADRA2A/ADRA2B/ADRA2C activates GNB5 group.
- GNB5 group inhibits ADCY1 group.
- ADRB1/ADRB2 activates GNAS/116740990 [GNAS].
- L-Adrenaline/L-Noradrenaline is linked to SLC18A2/SLC18A1 (relation type not given).
- Sodium cation/Calcium cation is linked to GRIK1 group (relation type not given).
- L-Glutamate is linked to SLC17A7/SLC17A6/SLC17A8 (relation type not given).
- Histamine is linked to HRH1, HRH2 and HRH3 (relation type not given).
- HRH3 activates GNB5 group.
- HRH2 activates GNAS/116740990 [GNAS].
- HRH1 activates GNA11/GNAQ.
- Histamine is linked to SLC18A2/SLC18A1 (relation type not given).
- 4-Aminobutanoate is linked to GABBR2/GABBR1, GABRR3 group (GABRR3, GABRR2, GABRR1, GABRA3, GABRA5, GABRA1, GABRA6, GABRA2, GABRA4, GABRB3, GABRB2, GABRB1, GABRD, GABRE, GABRG3, GABRG2, GABRG1, GABRP, GABRQ, 116741222 [GABRA]) and SLC6A1 group (SLC6A1, SLC6A11, SLC6A12, SLC6A13) (relation type not given).
- GABBR2/GABBR1 activates GNB5 group.
- Glycine is linked to GLRA1/GLRB/GLRA3 and SLC6A9/SLC6A5 (relation type not given).
- Cl- is linked to GLRA1/GLRB/GLRA3 (relation type not given).
- 4-Aminobutanoate is linked to SLC32A1 (relation type not given).
- ATP/ADP/UTP is linked to P2RY1 group (P2RY1, P2RY2, P2RY4, P2RY6, 116752180 [P2RY11]) (relation type not given).
- P2RY1 group activates GNA11/GNAQ.
- ATP is linked to 116752180 [P2RY11] (relation type not given).
- 116752180 [P2RY11] activates GNAS/116740990 [GNAS].
- Acetylcholine is linked to CHRM1/CHRM3/CHRM5, CHRM2/CHRM4 and CHRNA3 group (CHRNA3, CHRNA4, CHRNA7, CHRNB2, CHRNB4, CHRNA6) (relation type not given).
- CHRM2/CHRM4 activates GNB5 group.
- CHRM1/CHRM3/CHRM5 activates GNA11/GNAQ.
- Glycine is linked to SLC32A1 (relation type not given).
- ADP/UDP-glucose is linked to P2RY13/P2RY12/P2RY14 (relation type not given).
- P2RY13/P2RY12/P2RY14 activates GNB5 group.
- ATP is linked to P2RX2 group (P2RX2, P2RX1, P2RX3, P2RX4, P2RX5, P2RX6) (relation type not given).
- ATP is linked to ADORA1 (relation type not given).
- ADORA1 activates GNAS/116740990 [GNAS].
- Adenosine is linked to ADORA2A/ADORA2B (relation type not given).
- ADORA2A/ADORA2B activates GNB5 group.
- Sodium cation/Calcium cation is linked to P2RX2 group (relation type not given).
- ACHE is linked to CHAT via Choline.
- CHAT is linked to SLC18A3 via Acetylcholine.
- Sodium cation/Calcium cation is linked to CHRNA3 group (relation type not given).
- POMC activates MC3R/MC4R.
- MC3R/MC4R activates GNAS/116740990 [GNAS].
- ATP is linked to SLC17A9 (relation type not given).
- Dopamine is linked to DRD1, DRD5, DRD2/DRD3/DRD4 and SLC6A3 (relation type not given).
- DRD1 activates GNAQ.
- DRD2/DRD3/DRD4 activates GNB5 group.
- GNB5 group inhibits ADCY5.
- DRD5 activates GNAL/GNAS/116740990 [GNAS].
- GNAL/GNAS/116740990 [GNAS] activates ADCY5.
- ADCY5 is linked to PRKACA/PRKACB via 3',5'-Cyclic AMP.
- Dopamine is linked to SLC18A2/SLC18A1 (relation type not given).
- AGRP inhibits MC3R/MC4R.
- POMC activates OGFR group (OGFR, OGFRL1, OPRD1, OPRK1, OPRL1, OPRM1).
- OGFR group activates GNB5 group.
- PDYN activates OGFR group.
- PENK activates OGFR group.
- PNOC activates OGFR group.
- TAC4/TAC1 activates TACR1.
- TACR1 activates GNA11/GNAQ.
- Serotonin is linked to HTR2A/HTR2C/HTR2B, HTR4/HTR6/HTR7, HTR1D group (HTR1D, HTR1A, HTR1F, HTR1E, HTR1B, HTR5A), HTR3B/HTR3A/116753274 [HTR3] and SLC6A4 (relation type not given).
- HTR1D group activates GNB5 group.
- HTR4/HTR6/HTR7 activates GNAS/116740990 [GNAS].
- HTR2A/HTR2C/HTR2B activates GNA11/GNAQ.
- TAC1 activates TACR2.
- TACR2 activates GNA11/GNAQ.
- TAC3 activates TACR3.
- TACR3 activates GNA11/GNAQ.
- Sodium cation is linked to HTR3B/HTR3A/116753274 [HTR3] (relation type not given).
- Serotonin is linked to SLC18A2/SLC18A1 (relation type not given).

[Genes]
- CHAT (116741646): LOW QUALITY PROTEIN: choline O-acetyltransferase [K00623; EC 2.3.1.6]
- ACHE (116740135): acetylcholinesterase isoform X1 [K01049; EC 3.1.1.7]
- PRKCA (116745476): protein kinase C alpha type [K02677; EC 2.7.11.13]
- CHRM1 (116758068): muscarinic acetylcholine receptor M1 [K04129]
- CHRM2 (116759002): muscarinic acetylcholine receptor M2 [K04130]
- CHRM3 (116741521): muscarinic acetylcholine receptor M3 [K04131]
- CHRM4 (116758194): LOW QUALITY PROTEIN: muscarinic acetylcholine receptor M4 [K04132]
- CHRM5 (116749393): muscarinic acetylcholine receptor M5 [K04133]
- ADRA1A (116755634): alpha-1A adrenergic receptor isoform X1 [K04135]
- ADRA1B (116752300): alpha-1B adrenergic receptor [K04136]
- ADRA1D (116740849): alpha-1D adrenergic receptor isoform X1 [K04137]
- ADRA2A (116741630): LOW QUALITY PROTEIN: alpha-2A adrenergic receptor [K04138]
- ADRA2B (116764362): alpha-2B adrenergic receptor [K04139]
- ADRA2C (116753844): alpha-2C adrenergic receptor [K04140]
- ADRB1 (116741698): beta-1 adrenergic receptor [K04141]
- ADRB2 (116752214): beta-2 adrenergic receptor isoform X1 [K04142]
- DRD1 (116750400): D(1A) dopamine receptor [K04144]
- DRD2 (116757987): D(2) dopamine receptor isoform X1 [K04145]
- DRD3 (116753273): D(3) dopamine receptor isoform X1 [K04146]
- DRD4 (116758686): D(4) dopamine receptor [K04147]
- HRH1 (116761739): histamine H1 receptor [K04149]
- HRH2 (116750399): histamine H2 receptor isoform X1 [K04150]
- HRH3 (116740222): histamine H3 receptor [K04151]
- HTR1D (116744423): 5-hydroxytryptamine receptor 1D [K04153]
- HTR1A (116752018): 5-hydroxytryptamine receptor 1A [K04153]
- HTR1F (116753138): 5-hydroxytryptamine receptor 1F [K04153]
- HTR1E (116763655): 5-hydroxytryptamine receptor 1E [K04153]
- HTR1B (116763658): 5-hydroxytryptamine receptor 1B [K04153]
- HTR2A (116743264): 5-hydroxytryptamine receptor 2A [K04157]
- HTR2C (116747473): 5-hydroxytryptamine receptor 2C [K04157]
- HTR2B (116756570): LOW QUALITY PROTEIN: 5-hydroxytryptamine receptor 2B [K04157]
- HTR4 (116751337): 5-hydroxytryptamine receptor 4 [K04160]
- HTR5A (116759846): 5-hydroxytryptamine receptor 5A [K04161]
- HTR6 (116758365): 5-hydroxytryptamine receptor 6 [K04162]
- HTR7 (116741693): 5-hydroxytryptamine receptor 7 isoform X1 [K04163]
- MC3R (116739864): LOW QUALITY PROTEIN: melanocortin receptor 3 [K04201]
- MC4R (116738925): melanocortin receptor 4 [K04202]
- OPRD1 (116758988): delta-type opioid receptor [K04213]
- OPRK1 (116742425): kappa-type opioid receptor [K04214]
- OPRM1 (116763263): mu-type opioid receptor isoform X1 [K04215]
- OPRL1 (116739708): nociceptin receptor isoform X1 [K04216]
- TACR1 (116764442): substance-P receptor [K04222]
- TACR2 (116741671): substance-K receptor [K04223]
- TACR3 (116754314): neuromedin-K receptor [K04224]
- ADORA1 (116741695): adenosine receptor A1 [K04265]
- ADORA2A (116739170): adenosine receptor A2a [K04266]
- ADORA2B (116745445): adenosine receptor A2b isoform X1 [K04267]
- P2RY2 (116757536): P2Y purinoceptor 2 [K04269]
- P2RY1 (116753668): P2Y purinoceptor 1 [K04270]
- P2RY4 (116747096): LOW QUALITY PROTEIN: P2Y purinoceptor 4 [K04271]
- P2RY6 (116757537): P2Y purinoceptor 6 [K04272]
- P2RY12 (116752579): P2Y purinoceptor 12 [K04298]
- P2RY14 (116752580): P2Y purinoceptor 14 [K04299]
- PRKACA (116751566): cAMP-dependent protein kinase catalytic subunit alpha [K04345; EC 2.7.11.11]
- PRKACB (116754197): cAMP-dependent protein kinase catalytic subunit beta isoform X1 [K04345; EC 2.7.11.11]
- GNG12 (116756875): guanine nucleotide-binding protein G(I)/G(S)/G(O) subunit gamma-12 [K04347]
- 116744142: guanine nucleotide-binding protein G(o) subunit alpha [K04534]
- GNB1 (116764574): guanine nucleotide-binding protein G(I)/G(S)/G(T) subunit beta-1 [K04536]
- GNB2 (116739605): LOW QUALITY PROTEIN: guanine nucleotide-binding protein G(I)/G(S)/G(T) subunit beta-2 [K04537]
- GNB4 (116753308): guanine nucleotide-binding protein subunit beta-4 isoform X1 [K04538]
- GNB5 (116748817): guanine nucleotide-binding protein subunit beta-5 isoform X1 [K04539]
- GNG3 (116758798): guanine nucleotide-binding protein G(I)/G(S)/G(O) subunit gamma-3 [K04540]
- GNG4 (116742043): guanine nucleotide-binding protein G(I)/G(S)/G(O) subunit gamma-4 [K04541]
- 116743126: guanine nucleotide-binding protein G(I)\/G(S)\/G(O) subunit gamma-5-like [K04542]
- GNG5 (116753058): guanine nucleotide-binding protein G(I)/G(S)/G(O) subunit gamma-5 [K04542]
- 116763781: guanine nucleotide-binding protein G(I)\/G(S)\/G(O) subunit gamma-5-like [K04542]
- GNG7 (116752047): guanine nucleotide-binding protein G(I)/G(S)/G(O) subunit gamma-7 [K04543]
- GNG8 (116743417): guanine nucleotide-binding protein G(I)/G(S)/G(O) subunit gamma-8 [K04544]
- 116744006: guanine nucleotide-binding protein G(I)\/G(S)\/G(O) subunit gamma-10-like [K04545]
- GNG10 (116755457): guanine nucleotide-binding protein G(I)/G(S)/G(O) subunit gamma-10 [K04545]
- GNG11 (116759883): guanine nucleotide-binding protein G(I)/G(S)/G(O) subunit gamma-11 isoform X1 [K04546]
- GNG13 (116740969): guanine nucleotide-binding protein G(I)/G(S)/G(O) subunit gamma-13 [K04547]
- GNGT1 (116759589): guanine nucleotide-binding protein G(T) subunit gamma-T1 [K04548]
- GNGT2 (116745853): guanine nucleotide-binding protein G(I)/G(S)/G(O) subunit gamma-T2 [K04549]
- GRM1 (116763496): metabotropic glutamate receptor 1 isoform X1 [K04603]
- GRM5 (116757903): metabotropic glutamate receptor 5 isoform X1 [K04604]
- GRM2 (116761580): metabotropic glutamate receptor 2 [K04605]
- GRM3 (116759432): metabotropic glutamate receptor 3 [K04606]
- GRM4 (116762108): metabotropic glutamate receptor 4 isoform X1 [K04607]
- GRM6 (116751413): metabotropic glutamate receptor 6 [K04608]
- GRM7 (116762610): LOW QUALITY PROTEIN: metabotropic glutamate receptor 7 [K04609]
- GRM8 (116759854): metabotropic glutamate receptor 8 isoform X1 [K04610]
- GABBR2 (116755193): gamma-aminobutyric acid type B receptor subunit 2 [K04615]
- GABBR1 (116762593): gamma-aminobutyric acid type B receptor subunit 1 isoform X1 [K04615]
- GNAI3 (116749946): guanine nucleotide-binding protein G(i) subunit alpha [K04630]
- GNAI1 (116759318): guanine nucleotide-binding protein G(i) subunit alpha-1 [K04630]
- GNAI2 (116761812): guanine nucleotide-binding protein G(i) subunit alpha-2 isoform X1 [K04630]
- GNAS (116740988): guanine nucleotide-binding protein G(s) subunit alpha isoforms XLas isoform X1 [K04632]
- 116740990: neuroendocrine secretory protein 55-like [K04632]
- GNAL (116765114): guanine nucleotide-binding protein G(olf) subunit alpha [K04633]
- GNAQ (116755414): guanine nucleotide-binding protein G(q) subunit alpha [K04634]
- GNA11 (116751212): guanine nucleotide-binding protein subunit alpha-11 [K04635]
- CHRNA3 (116749815): neuronal acetylcholine receptor subunit alpha-3 [K04805]
- CHRNA4 (116740257): neuronal acetylcholine receptor subunit alpha-4 isoform X1 [K04806]
- CHRNA6 (116746788): neuronal acetylcholine receptor subunit alpha-6 isoform X1 [K04808]
- CHRNA7 (116749133): neuronal acetylcholine receptor subunit alpha-7 [K04809]
- CHRNB2 (116761217): neuronal acetylcholine receptor subunit beta-2 [K04813]
- CHRNB4 (116749104): neuronal acetylcholine receptor subunit beta-4 [K04815]
- 116753274: 5-hydroxytryptamine receptor 3 [K04819]
- HTR3B (116757718): 5-hydroxytryptamine receptor 3 [K04819]
- HTR3A (116758218): 5-hydroxytryptamine receptor 3 [K04819]
- SLC6A1 (116762935): solute carrier family 6 (neurotransmitter transporter, GABA) member 1 [K05034]
- SLC6A2 (116744135): solute carrier family 6 (neurotransmitter transporter, noradrenalin) member 2 [K05035]
- SLC6A3 (116752055): sodium-dependent dopamine transporter isoform X1 [K05036]
- SLC6A4 (116745619): solute carrier family 6 (neurotransmitter transporter, serotonin) member 4 [K05037]
- SLC6A9 (116753617): solute carrier family 6 (neurotransmitter transporter, glycine) member 5/9 [K05038]
- SLC6A5 (116758353): solute carrier family 6 (neurotransmitter transporter, glycine) member 5/9 [K05038]
- SLC6A11 (116762239): solute carrier family 6 (neurotransmitter transporter, GABA) member 11 [K05044]
- SLC6A12 (116761069): solute carrier family 6 (neurotransmitter transporter, betaine/GABA) member 12 [K05045]
- SLC6A13 (116760677): solute carrier family 6 (neurotransmitter transporter, GABA) member 13 [K05046]
- 116741222: LOW QUALITY PROTEIN: gamma-aminobutyric acid receptor subunit alpha-5-like [K05175]
- GABRA3 (116747461): gamma-aminobutyric acid receptor subunit alpha-3 isoform X1 [K05175]
- GABRA5 (116749073): gamma-aminobutyric acid receptor subunit alpha-5 [K05175]
- GABRA1 (116751345): gamma-aminobutyric acid receptor subunit alpha-1 isoform X1 [K05175]
- GABRA6 (116751396): gamma-aminobutyric acid receptor subunit alpha-6 [K05175]
- GABRA2 (116754229): gamma-aminobutyric acid receptor subunit alpha-2 isoform X1 [K05175]
- GABRA4 (116754263): gamma-aminobutyric acid receptor subunit alpha-4 isoform X1 [K05175]
- GABRB3 (116750004): gamma-aminobutyric acid receptor subunit beta-3 isoform X1 [K05181]
- GABRB2 (116751382): gamma-aminobutyric acid receptor subunit beta-2 isoform X1 [K05181]
- GABRB1 (116754137): gamma-aminobutyric acid receptor subunit beta-1 isoform X1 [K05181]
- GABRD (116763887): gamma-aminobutyric acid receptor subunit delta [K05184]
- GABRE (116747809): gamma-aminobutyric acid receptor subunit epsilon [K05185]
- GABRG3 (116749807): gamma-aminobutyric acid receptor subunit gamma-3 [K05186]
- GABRG2 (116751267): gamma-aminobutyric acid receptor subunit gamma-2 isoform X1 [K05186]
- GABRG1 (116754257): gamma-aminobutyric acid receptor subunit gamma-1 [K05186]
- GABRP (116751761): gamma-aminobutyric acid receptor subunit pi isoform X1 [K05189]
- GABRR3 (116753391): gamma-aminobutyric acid receptor subunit rho-3 [K05190]
- GABRR2 (116763181): gamma-aminobutyric acid receptor subunit rho-2 [K05190]
- GABRR1 (116763512): gamma-aminobutyric acid receptor subunit rho-1 [K05190]
- GABRQ (116747990): gamma-aminobutyric acid receptor subunit theta [K05192]
- GLRA1 (116750687): glycine receptor subunit alpha-1 isoform X1 [K05193]
- GLRA3 (116755732): glycine receptor subunit alpha-3 isoform X1 [K05195]
- GLRB (116754740): glycine receptor subunit beta isoform X1 [K05196]
- GRIA1 (116751165): glutamate receptor 1 isoform X1 [K05197]
- GRIA2 (116754193): glutamate receptor 2 isoform X1 [K05198]
- GRIA3 (116747908): glutamate receptor 3 [K05199]
- GRIA4 (116757796): glutamate receptor 4 isoform X1 [K05200]
- GRIK1 (116752996): glutamate receptor ionotropic, kainate 1 isoform X1 [K05201]
- GRIK2 (116763443): glutamate receptor ionotropic, kainate 2 isoform X1 [K05202]
- GRIK3 (116757741): glutamate receptor ionotropic, kainate 3 isoform X1 [K05203]
- GRIK4 (116757932): glutamate receptor ionotropic, kainate 4 [K05204]
- GRIK5 (116744407): glutamate receptor ionotropic, kainate 5 isoform X1 [K05205]
- GRIN1 (116755534): glutamate receptor ionotropic, NMDA 1 isoform X1 [K05208]
- GRIN2A (116740277): glutamate receptor ionotropic, NMDA 2A isoform X1 [K05209]
- GRIN2B (116760570): glutamate receptor ionotropic, NMDA 2B [K05210]
- GRIN2C (116746356): glutamate receptor ionotropic, NMDA 2C [K05211]
- GRIN2D (116744167): glutamate receptor ionotropic, NMDA 2D [K05212]
- GRIN3A (116754946): glutamate receptor ionotropic, NMDA 3A [K05213]
- GRIN3B (116750651): LOW QUALITY PROTEIN: glutamate receptor ionotropic, NMDA 3B [K05214]
- P2RX1 (116745115): P2X purinoceptor 1 isoform X1 [K05215]
- P2RX2 (116739203): P2X purinoceptor 2 isoform X1 [K05216]
- P2RX3 (116758172): P2X purinoceptor 3 [K05217]
- P2RX4 (116764905): P2X purinoceptor 4 [K05218]
- P2RX5 (116745116): P2X purinoceptor 5 isoform X1 [K05219]
- P2RX6 (116765009): P2X purinoceptor 6 [K05221]
- POMC (116764385): pro-opiomelanocortin [K05228]
- AGRP (116743739): agouti related protein [K05231]
- TAC1 (116759399): protachykinin-1 isoform X1 [K05239]
- TAC3 (116760524): tachykinin-3 [K05240]
- TAC4 (116746177): tachykinin-4 [K05241]
- SLC1A1 (116755943): solute carrier family 1 (neuronal/epithelial high affinity glutamate transporter), member 1 [K05612]
- SLC1A2 (116757924): solute carrier family 1 (glial high affinity glutamate transporter), member 2 [K05613]
- SLC1A3 (116752212): excitatory amino acid transporter 1 [K05614]
- SLC1A6 (116752150): solute carrier family 1 (high affinity glutamate/aspartate transporter), member 6 [K05617]
- SLC1A7 (116757936): solute carrier family 1 (glutamate transporter), member 7 [K05618]
- DRD5 (116753925): LOW QUALITY PROTEIN: D(1B) dopamine receptor [K05840]
- PLCB1 (116740640): LOW QUALITY PROTEIN: 1-phosphatidylinositol 4,5-bisphosphate phosphodiesterase beta-1 [K05858; EC 3.1.4.11]
- PLCB4 (116740954): 1-phosphatidylinositol 4,5-bisphosphate phosphodiesterase beta-4 [K05858; EC 3.1.4.11]
- PLCB2 (116749106): 1-phosphatidylinositol 4,5-bisphosphate phosphodiesterase beta-2 isoform X1 [K05858; EC 3.1.4.11]
- PLCB3 (116758215): 1-phosphatidylinositol 4,5-bisphosphate phosphodiesterase beta-3 [K05858; EC 3.1.4.11]
- GNB3 (116760197): guanine nucleotide-binding protein G(I)/G(S)/G(T) subunit beta-3 [K07825]
- GNG2 (116748861): guanine nucleotide-binding protein G(I)/G(S)/G(O) subunit gamma-2 isoform X1 [K07826]
- ADCY1 (116759445): adenylate cyclase type 1 [K08041; EC 4.6.1.1]
- ADCY2 (116752275): adenylate cyclase type 2 [K08042; EC 4.6.1.1]
- ADCY3 (116764233): adenylate cyclase type 3 isoform X1 [K08043; EC 4.6.1.1]
- ADCY4 (116749116): adenylate cyclase type 4 isoform X1 [K08044; EC 4.6.1.1]
- ADCY5 (116753224): adenylate cyclase type 5 [K08045; EC 4.6.1.1]
- ADCY6 (116760787): adenylate cyclase type 6 isoform X1 [K08046; EC 4.6.1.1]
- ADCY7 (116744731): adenylate cyclase type 7 [K08047; EC 4.6.1.1]
- ADCY8 (116742406): adenylate cyclase type 8 [K08048; EC 4.6.1.1]
- ADCY9 (116740403): adenylate cyclase type 9 [K08049; EC 4.6.1.1]
- SLC18A2 (116741221): synaptic vesicular amine transporter isoform X1 [K08155]
- SLC18A1 (116755694): chromaffin granule amine transporter isoform X1 [K08155]
- 116752180: P2Y purinoceptor 11-like isoform X1 [K08387]
- P2RY13 (116752581): P2Y purinoceptor 13 [K08388]
- SLC17A7 (116744204): MFS transporter, ACS family, solute carrier family 17 (sodium-dependent inorganic phosphate cotransporter), member 6/7/8 [K12302]
- SLC17A6 (116758062): MFS transporter, ACS family, solute carrier family 17 (sodium-dependent inorganic phosphate cotransporter), member 6/7/8 [K12302]
- SLC17A8 (116760759): MFS transporter, ACS family, solute carrier family 17 (sodium-dependent inorganic phosphate cotransporter), member 6/7/8 [K12302]
- SLC17A9 (116740391): MFS transporter, ACS family, solute carrier family 17 (sodium-dependent inorganic phosphate cotransporter), member 9 [K12303]
- SLC5A7 (116763896): solute carrier family 5 (high affinity choline transporter), member 7 [K14387]
- SLC18A3 (116742027): MFS transporter, DHA1 family, solute carrier family 18 (vesicular acetylcholine transporter), member A3 [K14636]
- SLC32A1 (116740842): vesicular inhibitory amino acid transporter [K15015]
- PDYN (116740027): proenkephalin-B [K15840]
- PENK (116742556): proenkephalin-A [K18832]
- PRKCB (116739537): protein kinase C beta type isoform X1 [K19662; EC 2.7.11.13]
- PRKCG (116743766): protein kinase C gamma type [K19663; EC 2.7.11.13]
- PNOC (116755339): prepronociceptin [K25696]
- OGFR (116740388): opioid growth factor receptor [K27951]
- OGFRL1 (116763358): opioid growth factor receptor [K27951]

The pathway described above: Neuroactive ligand signaling - Phocoena sinus (vaquita)
KEGG pathway psiu04082
Class: Environmental Information Processing > Signaling molecules and interaction
